RNA processing > RNA splicing > spliceosome-associated non-snRNP MOS4-associated complex (MAC) > core components > CDC5/MAC1 component
Galdieria sulphuraria, MapMan bin assignment (Mercator4 X4, Ensembl Plants 39)

Identifier: 16.4.5.1.2
Parent bin: RNA processing > RNA splicing > spliceosome-associated non-snRNP MOS4-associated complex (MAC) > core components

Genes assigned to this bin (1):
- Gasu_56460 (pre-mRNA-splicing factor CDC5/CEF1)
